# Phenylalanine, tyrosine and tryptophan biosynthesis - Streptobacillus moniliformis
KEGG pathway smf00400
Organism: Streptobacillus moniliformis (Prokaryotes > Bacteria > Fusobacteriota > Streptobacillus)
The steps and any description are KEGG's general ones. This genome's genes are matched to them by orthology.
Only part of this genome's gene assignments is listed here.
Class: Metabolism > Amino acid metabolism

Reactions:
* Phenylpyruvate <=> L-Phenylalanine. L-Phenylalanine + 2-Oxoglutarate <=> Phenylpyruvate + L-Glutamate (R00694, EC 2.6.1.1). Catalysed by aspartate aminotransferase: Smon_0549.
* 3-(4-Hydroxyphenyl)pyruvate <=> L-Tyrosine. L-Tyrosine + 2-Oxoglutarate <=> 3-(4-Hydroxyphenyl)pyruvate + L-Glutamate (R00734, EC 2.6.1.1). Catalysed by aspartate aminotransferase: Smon_0549.
